# Cell cycle organisation > cytokinesis > cell-plate formation > SNARE cell-plate vesicle fusion complex

Organism: Sorghum bicolor
Source: MapMan bin assignment (PLAZA 5.0)

Cell cycle organisation > cytokinesis > cell-plate formation > SNARE cell-plate vesicle fusion complex > Qa-SNARE component KNOLLE (1):
- LOC8060509 (syntaxin-related protein KNOLLE)

Cell cycle organisation > cytokinesis > cell-plate formation > SNARE cell-plate vesicle fusion complex > Qb-SNARE component NPSN11 (1):
LOC8069192

Cell cycle organisation > cytokinesis > cell-plate formation > SNARE cell-plate vesicle fusion complex > Qc-SNARE component SYP71 (2):
- LOC8055562 (syntaxin-71)
- LOC8063555 (syntaxin-71)

Cell cycle organisation > cytokinesis > cell-plate formation > SNARE cell-plate vesicle fusion complex > R-SNARE component VAMP721/VAMP722 (5):
- Sobic.001G493600
- LOC8081813 (vesicle-associated membrane protein 724)
- LOC8063672 (vesicle-associated membrane protein 721)
- LOC8061143 (vesicle-associated membrane protein 721)
- LOC8072882 (vesicle-associated membrane protein 721)

Identifier: 13.4.2.3
Parent bin: Cell cycle organisation > cytokinesis > cell-plate formation
Child terms with annotated genes: Cell cycle organisation > cytokinesis > cell-plate formation > SNARE cell-plate vesicle fusion complex > Qa-SNARE component KNOLLE (1); Cell cycle organisation > cytokinesis > cell-plate formation > SNARE cell-plate vesicle fusion complex > Qb-SNARE component NPSN11 (1); Cell cycle organisation > cytokinesis > cell-plate formation > SNARE cell-plate vesicle fusion complex > Qc-SNARE component SYP71 (2); Cell cycle organisation > cytokinesis > cell-plate formation > SNARE cell-plate vesicle fusion complex > R-SNARE component VAMP721/VAMP722 (5)
